O-Antigen nucleotide sugar biosynthesis - Legionella longbeachae
KEGG pathway llo00541
Organism: Legionella longbeachae (Prokaryotes > Bacteria > other Gammaproteobacteria > Legionella)
Genes are placed on KEGG's reference pathway by orthology. The organism may not use every step.
Class: Metabolism > Glycan biosynthesis and metabolism

[CMP-KDO biosynthesis, ribulose-5P => CMP-KDO (module M00063, complete in this genome)]
1) D-Ribulose 5-phosphate <=> D-Arabinose 5-phosphate. D-Arabinose 5-phosphate <=> D-Ribulose 5-phosphate (R01530, EC 5.3.1.13). Catalysed by arabinose-5-phosphate isomerase: kdsD (LLO_2023).
2) D-Arabinose 5-phosphate => 3-Deoxy-D-manno-octulosonate 8-phosphate. 3-Deoxy-D-manno-octulosonate 8-phosphate + Orthophosphate <=> Phosphoenolpyruvate + D-Arabinose 5-phosphate + H2O (R03254, EC 2.5.1.55). Catalysed by 2-dehydro-3-deoxyphosphooctonate aldolase (KDO 8-P synthase): kdsA (LLO_1040).
3) 3-Deoxy-D-manno-octulosonate 8-phosphate => 3-Deoxy-D-manno-octulosonate. 3-Deoxy-D-manno-octulosonate 8-phosphate + H2O <=> 3-Deoxy-D-manno-octulosonate + Orthophosphate (R03350, EC 3.1.3.45). Catalysed by 3-deoxy-D-manno-octulosonate 8-phosphate phosphatase (KDO 8-P phosphatase): kdsC (LLO_2024).
4) 3-Deoxy-D-manno-octulosonate => CMP-3-deoxy-D-manno-octulosonate. CTP + 3-Deoxy-D-manno-octulosonate <=> Diphosphate + CMP-3-deoxy-D-manno-octulosonate (R03351, EC 2.7.7.38). Catalysed by 3-deoxy-manno-octulosonate cytidylyltransferase (CMP-KDO synthetase): kdsB (LLO_3306).

[GDP-L-Fuc biosynthesis, GDP-Man => GDP-L-Fuc (module M01016, complete in this genome)]
1) GDP-mannose => GDP-4-dehydro-6-deoxy-D-mannose. GDP-mannose <=> GDP-4-dehydro-6-deoxy-D-mannose + H2O (R00888, EC 4.2.1.47). Catalysed by GDPmannose 4,6-dehydratase: gmd (LLO_3167).
2) GDP-4-dehydro-6-deoxy-D-mannose => GDP-L-fucose. GDP-L-fucose + NADP+ <=> GDP-4-dehydro-6-deoxy-D-mannose + NADPH + H+ (R05692, EC 1.1.1.271). Catalysed by GDP-L-fucose synthase: fcl (LLO_3173).

[CDP-Abe biosynthesis, Glc-1P => CDP-Abe (module M01030, partly present)]
1) D-Glucose 1-phosphate <=> CDP-glucose. CTP + D-Glucose 1-phosphate <=> Diphosphate + CDP-glucose (R00956, EC 2.7.7.33). Catalysed by glucose-1-phosphate cytidylyltransferase: rfbF (LLO_0220).
2) CDP-glucose => CDP-4-dehydro-6-deoxy-D-glucose. CDP-glucose <=> CDP-4-dehydro-6-deoxy-D-glucose + H2O (R02426, EC 4.2.1.45). Catalysed by CDP-glucose 4,6-dehydratase: rfbG (LLO_0219).
3) CDP-4-dehydro-6-deoxy-D-glucose => CDP-4-dehydro-3,6-dideoxy-D-glucose. CDP-4-dehydro-3,6-dideoxy-D-glucose + NAD+ + H2O <=> CDP-4-dehydro-6-deoxy-D-glucose + NADH + H+ (R03391, EC 1.17.1.1). Catalysed by CDP-4-dehydro-6-deoxyglucose reductase, E3: LLO_0085. Alternatively: CDP-4-dehydro-3,6-dideoxy-D-glucose + NADP+ + H2O <=> CDP-4-dehydro-6-deoxy-D-glucose + NADPH + H+ (R03392, EC 1.17.1.1). Catalysed by CDP-4-dehydro-6-deoxyglucose reductase, E3: LLO_0085.
4) CDP-4-dehydro-3,6-dideoxy-D-glucose => CDP-abequose. Reaction R08711. No gene is listed for this step.

[UDP-L-FucNAc biosynthesis, UDP-GlcNAc => UDP-L-FucNAc (module M00923, partly present)]
1) UDP-N-acetyl-alpha-D-glucosamine => UDP-2-acetamido-2,6-dideoxy-beta-L-arabino-hexos-4-ulose. UDP-N-acetyl-alpha-D-glucosamine <=> UDP-2-acetamido-2,6-dideoxy-beta-L-arabino-hexos-4-ulose + H2O (R09697, EC 4.2.1.115). Catalysed by UDP-N-acetylglucosamine 4,6-dehydratase: LLO_0236.
2) UDP-2-acetamido-2,6-dideoxy-beta-L-arabino-hexos-4-ulose => UDP-2-acetamido-2,6-dideoxy-beta-L-lyxo-4-hexulose. Reaction R12553. No gene is listed for this step.
3) UDP-2-acetamido-2,6-dideoxy-beta-L-lyxo-4-hexulose => UDP-2-acetamido-2,6-dideoxy-beta-L-talose. Reaction R12552. No gene is listed for this step.
4) UDP-2-acetamido-2,6-dideoxy-beta-L-talose <=> UDP-N-acetyl-beta-L-fucosamine (R10676, EC 5.1.3.28). Catalysed by UDP-N-acetyl-L-fucosamine synthase: wecB (LLO_0217).

[UDP-GalNAcA biosynthesis, UDP-GlcNAc => UDP-GalNAcA (module M01036, partly present)]
1) UDP-N-acetyl-alpha-D-glucosamine => UDP-N-acetyl-2-amino-2-deoxy-D-glucuronate. UDP-N-acetyl-alpha-D-glucosamine + 2 NAD+ + H2O <=> UDP-N-acetyl-2-amino-2-deoxy-D-glucuronate + 2 NADH + 2 H+ (R00421, EC 1.1.1.136). Catalysed by UDP-N-acetyl-D-glucosamine/UDP-N-acetyl-D-galactosamine dehydrogenase: capL (LLO_0383).
2) UDP-N-acetyl-2-amino-2-deoxy-D-glucuronate <=> UDP-N-acetyl-D-galactosaminuronic acid. Reaction R08706. No gene is listed for this step.
3) From the substrate of step 1: UDP-N-acetyl-alpha-D-glucosamine => UDP-N-acetyl-D-galactosamine. Reaction R00418. No gene is listed for this step.
4) UDP-N-acetyl-D-galactosamine => UDP-N-acetyl-D-galactosaminuronic acid. UDP-N-acetyl-D-galactosamine + 2 NAD+ + H2O <=> UDP-N-acetyl-D-galactosaminuronic acid + 2 NADH + 2 H+ (R06894, EC 1.1.1.-). Catalysed by UDP-N-acetyl-D-glucosamine/UDP-N-acetyl-D-galactosamine dehydrogenase: capL.

[Further reactions]
- UDP-glucose => UDP-glucuronate. UDP-glucose + H2O + 2 NAD+ <=> UDP-glucuronate + 2 NADH + 2 H+ (R00286, EC 1.1.1.22). Catalysed by UDPglucose 6-dehydrogenase: ugd (LLO_3155).
- Sedoheptulose 7-phosphate <=> D-glycero-beta-D-manno-Heptose 7-phosphate (R05645, EC 5.3.1.28). Catalysed by D-sedoheptulose 7-phosphate isomerase: yraO (LLO_3434).
- UDP-2-acetamido-2-deoxy-alpha-D-ribo-hex-3-uluronate => UDP-2-acetamido-3-amino-2,3-dideoxy-alpha-D-glucuronate. UDP-2-acetamido-2-deoxy-alpha-D-ribo-hex-3-uluronate + L-Glutamate <=> UDP-2-acetamido-3-amino-2,3-dideoxy-alpha-D-glucuronate + 2-Oxoglutarate (R10141, EC 2.6.1.98). Catalysed by UDP-2-acetamido-2-deoxy-ribo-hexuluronate aminotransferase: LLO_1795.
- dTDP-4-dehydro-beta-L-rhamnose => dTDP-L-rhamnose. dTDP-L-rhamnose + NADP+ <=> dTDP-4-dehydro-beta-L-rhamnose + NADPH + H+ (R02777, EC 1.1.1.133). Catalysed by dTDP-4-dehydrorhamnose reductase: LLO_0235.
- Sedoheptulose 7-phosphate <=> D-glycero-alpha-D-manno-Heptose 7-phosphate (R09769, EC 5.3.1.28). Catalysed by D-sedoheptulose 7-phosphate isomerase: yraO.
- D-Mannose 1-phosphate <=> GDP-mannose. GTP + D-Mannose 1-phosphate <=> Diphosphate + GDP-mannose (R00885, EC 2.7.7.13). Catalysed by mannose-1-phosphate guanylyltransferase: cpsB (LLO_3148); mannose-1-phosphate guanylyltransferase / mannose-6-phosphate isomerase: cpsB (LLO_0199).
- D-Glucose 1-phosphate <=> UDP-glucose. UTP + D-Glucose 1-phosphate <=> Diphosphate + UDP-glucose (R00289, EC 2.7.7.9). Catalysed by UTP--glucose-1-phosphate uridylyltransferase: galU (LLO_0885), galU (LLO_3171).
- N-Acetyl-alpha-D-glucosamine 1-phosphate => UDP-N-acetyl-alpha-D-glucosamine. UTP + N-Acetyl-alpha-D-glucosamine 1-phosphate <=> Diphosphate + UDP-N-acetyl-alpha-D-glucosamine (R00416, EC 2.7.7.23). Catalysed by bifunctional UDP-N-acetylglucosamine pyrophosphorylase / glucosamine-1-phosphate N-acetyltransferase: glmU (LLO_0190).

[Modules complete in this genome]
- CMP-KDO biosynthesis, ribulose-5P => CMP-KDO (M00063)
- GDP-L-Fuc biosynthesis, GDP-Man => GDP-L-Fuc (M01016)
